Enzyme classification > EC_5 isomerases > EC_5.2 cis-trans-isomerase
Lactuca sativa, MapMan bin assignment (PLAZA 5.0)

Identifier: 50.5.2
Parent bin: Enzyme classification > EC_5 isomerases

Genes assigned to this bin (4):
- Lsat_1_v5_gn_3_52920
- Lsat_1_v5_gn_7_47900
- Lsat_1_v5_gn_7_71321
- Lsat_1_v5_gn_8_166900
